A KEGG organism pathway
Organism: Salicibibacter halophilus (Prokaryotes > Bacteria > Bacilli > Salicibibacter)
Genes are placed on KEGG's reference pathway by orthology. The organism may not use every step.

Reactions
  UDP-N-acetyl-alpha-D-glucosamine => UDP-N-acetyl-3-(1-carboxyvinyl)-D-glucosamine. Phosphoenolpyruvate + UDP-N-acetyl-alpha-D-glucosamine <=> UDP-N-acetyl-3-(1-carboxyvinyl)-D-glucosamine + Orthophosphate (R00660, EC 2.5.1.7). Catalysed by UDP-N-acetylglucosamine 1-carboxyvinyltransferase: EPH95_04110, EPH95_11645, murA (EPH95_11790).
  UDP-N-acetyl-3-(1-carboxyvinyl)-D-glucosamine => UDP-N-acetylmuramate. UDP-N-acetylmuramate + NAD+ <=> UDP-N-acetyl-3-(1-carboxyvinyl)-D-glucosamine + NADH + H+ (R03191, EC 1.3.1.98). Catalysed by UDP-N-acetylmuramate dehydrogenase: murB (EPH95_04115), murB (EPH95_15415).
  UDP-N-acetylmuramate => UDP-N-acetylmuramoyl-L-alanine. ATP + UDP-N-acetylmuramate + L-Alanine <=> ADP + Orthophosphate + UDP-N-acetylmuramoyl-L-alanine (R03193, EC 6.3.2.8). Catalysed by UDP-N-acetylmuramate--alanine ligase: EPH95_08430.
  UDP-N-acetylmuramoyl-L-alanine => UDP-N-acetylmuramoyl-L-alanyl-D-glutamate. ATP + UDP-N-acetylmuramoyl-L-alanine + D-Glutamate <=> ADP + Orthophosphate + UDP-N-acetylmuramoyl-L-alanyl-D-glutamate (R02783, EC 6.3.2.9). Catalysed by UDP-N-acetylmuramoylalanine--D-glutamate ligase: EPH95_04935.
  UDP-N-acetylmuramoyl-L-alanyl-gamma-D-glutamyl-L-lysine + D-Alanyl-D-alanine => UDPMurNAc(oyl-L-Ala-D-gamma-Glu-L-Lys-D-Ala-D-Ala). ATP + UDP-N-acetylmuramoyl-L-alanyl-gamma-D-glutamyl-L-lysine + D-Alanyl-D-alanine <=> ADP + Orthophosphate + UDPMurNAc(oyl-L-Ala-D-gamma-Glu-L-Lys-D-Ala-D-Ala) (R04573, EC 6.3.2.10). Catalysed by UDP-N-acetylmuramoyl-tripeptide--D-alanyl-D-alanine ligase: EPH95_14635.
  UDPMurNAc(oyl-L-Ala-D-gamma-Glu-L-Lys-D-Ala-D-Ala) + di-trans,poly-cis-Undecaprenyl phosphate => MurAc(oyl-L-Ala-D-gamma-Glu-L-Lys-D-Ala-D-Ala)-diphospho-undecaprenol. UDPMurNAc(oyl-L-Ala-D-gamma-Glu-L-Lys-D-Ala-D-Ala) + di-trans,poly-cis-Undecaprenyl phosphate <=> UMP + MurAc(oyl-L-Ala-D-gamma-Glu-L-Lys-D-Ala-D-Ala)-diphospho-undecaprenol (R05629, EC 2.7.8.13). Catalysed by phospho-N-acetylmuramoyl-pentapeptide-transferase: EPH95_04940.
  UDP-N-acetylmuramoyl-L-alanyl-D-glutamate => UDP-N-acetylmuramoyl-L-alanyl-gamma-D-glutamyl-meso-2,6-diaminopimelate. ATP + UDP-N-acetylmuramoyl-L-alanyl-D-glutamate + meso-2,6-Diaminoheptanedioate <=> ADP + Orthophosphate + UDP-N-acetylmuramoyl-L-alanyl-gamma-D-glutamyl-meso-2,6-diaminopimelate (R02788, EC 6.3.2.13). Catalysed by UDP-N-acetylmuramoyl-L-alanyl-D-glutamate--2,6-diaminopimelate ligase: EPH95_04945.
  UDP-N-acetylmuramoyl-L-alanyl-gamma-D-glutamyl-meso-2,6-diaminopimelate + D-Alanyl-D-alanine => UDP-N-acetylmuramoyl-L-alanyl-D-glutamyl-6-carboxy-L-lysyl-D-alanyl-D-alanine. ATP + UDP-N-acetylmuramoyl-L-alanyl-gamma-D-glutamyl-meso-2,6-diaminopimelate + D-Alanyl-D-alanine <=> ADP + Orthophosphate + UDP-N-acetylmuramoyl-L-alanyl-D-glutamyl-6-carboxy-L-lysyl-D-alanyl-D-alanine (R04617, EC 6.3.2.10). Catalysed by UDP-N-acetylmuramoyl-tripeptide--D-alanyl-D-alanine ligase: EPH95_14635.
  UDP-N-acetylmuramoyl-L-alanyl-D-glutamyl-6-carboxy-L-lysyl-D-alanyl-D-alanine + di-trans,poly-cis-Undecaprenyl phosphate => Undecaprenyl-diphospho-N-acetylmuramoyl-L-alanyl-D-glutamyl-meso-2,6-diaminopimeloyl-D-alanyl-D-alanine. UDP-N-acetylmuramoyl-L-alanyl-D-glutamyl-6-carboxy-L-lysyl-D-alanyl-D-alanine + di-trans,poly-cis-Undecaprenyl phosphate <=> UMP + Undecaprenyl-diphospho-N-acetylmuramoyl-L-alanyl-D-glutamyl-meso-2,6-diaminopimeloyl-D-alanyl-D-alanine (R05630, EC 2.7.8.13). Catalysed by phospho-N-acetylmuramoyl-pentapeptide-transferase: EPH95_04940.
  UDP-N-acetyl-3-(1-carboxyvinyl)-D-glucosamine => UDP-N-acetylmuramate. UDP-N-acetylmuramate + NADP+ <=> UDP-N-acetyl-3-(1-carboxyvinyl)-D-glucosamine + NADPH + H+ (R03192, EC 1.3.1.98). Catalysed by UDP-N-acetylmuramate dehydrogenase: murB.
  D-Alanine <=> D-Alanyl-D-alanine. ATP + 2 D-Alanine <=> ADP + Orthophosphate + D-Alanyl-D-alanine (R01150, EC 6.3.2.4). Catalysed by D-alanine-D-alanine ligase: EPH95_14640.
  di-trans,poly-cis-Undecaprenol => di-trans,poly-cis-Undecaprenyl phosphate. ATP + di-trans,poly-cis-Undecaprenol <=> ADP + di-trans,poly-cis-Undecaprenyl phosphate (R05626, EC 2.7.1.66). Catalysed by undecaprenol kinase: EPH95_00155.
  trans,trans-Farnesyl diphosphate => di-trans,poly-cis-Undecaprenyl diphosphate. trans,trans-Farnesyl diphosphate + 8 Isopentenyl diphosphate <=> di-trans,poly-cis-Undecaprenyl diphosphate + 8 Diphosphate (R06447, EC 2.5.1.31). Catalysed by undecaprenyl diphosphate synthase: EPH95_03040.
  di-trans,poly-cis-Undecaprenyl diphosphate => di-trans,poly-cis-Undecaprenyl phosphate. di-trans,poly-cis-Undecaprenyl diphosphate + H2O <=> di-trans,poly-cis-Undecaprenyl phosphate + Orthophosphate (R05627, EC 3.6.1.27). Catalysed by undecaprenyl-diphosphatase: uppP (EPH95_00815).

Other genes on the map
  EPH95_01380: PBP1A family penicillin-binding protein [K05366; EC 2.4.99.28, 3.4.16.4]
  EPH95_06450: PBP1A family penicillin-binding protein [K05366; EC 2.4.99.28, 3.4.16.4]
  EPH95_16510: PBP1A family penicillin-binding protein [K05366; EC 2.4.99.28, 3.4.16.4]
  EPH95_11405: penicillin-binding protein [K21464; EC 2.4.99.28, 3.4.16.4]
  spoVE (EPH95_04930): stage V sporulation protein E [K03588; EC 2.4.99.28]
  ftsW (EPH95_08520): putative lipid II flippase FtsW [K03588; EC 2.4.99.28]
  EPH95_07335: rod shape-determining protein RodA [K05837; EC 2.4.99.28]
  EPH95_04955: penicillin-binding protein [K08724]
  EPH95_04950: stage V sporulation protein
  (sporulation-specific: penicillin-binding protein)
  EPH95_00390: penicillin-binding protein 2 [K21465]
  EPH95_00870: D-alanyl-D-alanine carboxypeptidase [K07258; EC 3.4.16.4]
  EPH95_00945: D-alanyl-D-alanine carboxypeptidase [K07258; EC 3.4.16.4]
  EPH95_11000: D-alanyl-D-alanine carboxypeptidase [K07258; EC 3.4.16.4]
  EPH95_14200: serine hydrolase [K21469; EC 3.4.16.4]
  EPH95_08845: D-alanyl-D-alanine carboxypeptidase family protein [K07260; EC 3.4.17.14]
  EPH95_08330: penicillin-binding protein [K03693]

This pathway is Peptidoglycan biosynthesis - Salicibibacter halophilus.
KEGG pathway sale00550
Class: Metabolism > Glycan biosynthesis and metabolism
